Pathway: Flagellar assembly - Pullulanibacillus sp. KACC 23026
KEGG pathway puk02040
Organism: Pullulanibacillus sp. KACC 23026 (Prokaryotes > Bacteria > Bacilli > Pullulanibacillus)
Projected from a reference pathway through KEGG orthologs, so not all of it need apply to this organism.
Class: Cellular Processes > Cell motility

Genes
* fliE (PU629_13810): flagellar hook-basal body complex protein FliE [K02408]
* fliF (PU629_13805): flagellar basal-body MS-ring/collar protein FliF [K02409]
* fliG (PU629_13800): flagellar motor switch protein FliG [K02410]
* fliH (PU629_13795): flagellar assembly protein FliH [K02411]
* fliI (PU629_13790): flagellar protein export ATPase FliI [K02412; EC 7.4.2.8]
* fliJ (PU629_13785): flagellar export protein FliJ [K02413]
* fliM (PU629_13955): flagellar motor switch protein FliM [K02416]
* fliY (PU629_13950): flagellar motor switch phosphatase FliY [K02417]
* PU629_13775: flagellar biosynthetic protein FliO [K02418]
* fliP (PU629_13770): flagellar type III secretion system pore protein FliP [K02419]
* fliQ (PU629_13765): flagellar biosynthesis protein FliQ [K02420]
* fliR (PU629_13760): flagellar biosynthetic protein FliR [K02421]
* flhA (PU629_13750): flagellar biosynthesis protein FlhA [K02400]
* flhB (PU629_13755): flagellar biosynthesis protein FlhB [K02401]
* flgB (PU629_13820): flagellar basal body rod protein FlgB [K02387]
* flgC (PU629_13815): flagellar basal body rod protein FlgC [K02388]
* flgD (PU629_13965): flagellar hook assembly protein FlgD [K02389]
* PU629_13960: flagellar hook-basal body complex protein [K02390]
* PU629_13910: flagellar hook-basal body protein [K02391]
* PU629_13905: flagellar hook-basal body protein [K02392]
* flgK (PU629_13860): flagellar hook-associated protein FlgK [K02396]
* flgL (PU629_13855): flagellar hook-associated protein FlgL [K02397]
* PU629_13890: flagellin [K02406]
* fliD (PU629_13900): flagellar filament capping protein FliD [K02407]
* fliS (PU629_13840): flagellar export chaperone FliS [K02422]
* motA (PU629_13985): flagellar motor stator protein MotA [K02556]
* PU629_13990: OmpA family protein [K02557]
* flgM (PU629_13870): flagellar biosynthesis anti-sigma factor FlgM [K02398]
* PU629_18540: amino acid ABC transporter substrate-binding protein [K02424]
* rpoD (PU629_07745): RNA polymerase sigma factor RpoD [K03086]
* rpoN (PU629_04515): RNA polymerase factor sigma-54 [K03092]
* PU629_13730: FliA/WhiG family RNA polymerase sigma factor [K02405]
